DTTP biosynthesis in Clostridium amylolyticum

Class: Pyrimidine metabolism. Proteins placed by automatic annotation (unreviewed entries).

Member: thymidylate synthase (EC 2.1.1.45). Genes: thyA (SAMN05444401_2592, A0A1M6I171)
  dUMP + (6R)-5,10-methylene-5,6,7,8-tetrahydrofolate = 7,8-dihydrofolate + dTMP [RHEA:12104]
